Type IV secretion system in Pistricoccus aurantiacus CBA4606

Genome GCF_007954585.1 (Gammaproteobacteria); 4 of 18 orthologous groups present.

- VirB4, Type IV secretion system ATPase VirB4 (COG3451): FGL86_RS05825 (WP_147183704.1, 980 aa), FGL86_RS11430 (WP_246131797.1, 475 aa)
- VirB6, Type IV secretion/DNA transfer system core protein VirB6, VirB6//TrbL family (COG3704): FGL86_RS08715 (WP_147184203.1, 335 aa)
- VirD4, Type IV secretion/DNA transfer system ATPase VirD4/TraG/TraD (COG3505): FGL86_RS05770 (WP_147183696.1, 736 aa)
- VirJ, Type IV secretion/DNA transfer system protein VirJ (COG3946): FGL86_RS10735 (WP_147184556.1, 446 aa)
Not found in this genome: VirB1 (COG6031), VirB2 (COG3838), VirB3 (COG3702), VirB5 (COG6032), VirB7 (COG6033), VirB8 (COG3736), VirB9 (COG3504), VirB10 (COG2948), VirB11 (COG0630), VirD2 (COG3843), TraF (COG4959), TrbD (COG5268), TrbF (COG3701), TrbL (COG3846)
